allantoin degradation to ureidoglycolate I (urea producing)

Organism: Humulus lupulus
Source: HopCyc enzyme list, placed on PMN pathways by enzyme name (computationally predicted pathway/genome database)

Reactions in order:
1. (S)-(+)-allantoin + H2O => H+ + allantoate (EC 3.5.2.5; ALLANTOINASE-RXN)
   enzyme: allantoinase, encoded by 007330F.G10, 010209F.G5, 000001F.G145, 003683F.G34
2. H2O + allantoate => (S)-ureidoglycolate + urea (EC 3.5.3.4; ALLANTOICASE-RXN)
   no enzyme is linked to this step in the database

Genes (4): 007330F.G10, 010209F.G5, 000001F.G145, 003683F.G34

Identifier: PWY-5697
Pathway class: Allantoin Degradation
Evidence in the reference record: computational

Summary (from the reference record of this pathway):
Many organisms that degrade (S)-(+)-allantoin do so with the concomitant production of urea. There are two steps in which urea can form during allantoin degradation, and the first of them is the conversion of allantoate to (S)-ureidoglycolate (other organisms can perform this conversion with production of ammonia, see allantoin degradation to ureidoglycolate II (ammonia producing)). The enzyme responsible for this reaction is allantoicase, also known as allantoate amidinohydrolase. The urea that is formed is usually broken down to ammonia, either directly, by the enzyme urease, or in two steps, via the intermediate urea-1-carboxylate (see Urea Degradation).
